MapMan bin: Cellular respiration > oxidative phosphorylation > cytochrome c > CCM cytochrome c maturation system (system I) > apocytochrome-heme assembly complex > component CcmFn
Species: Arabidopsis thaliana
Database: MapMan bin assignment (PLAZA 5.0)
Identifier: 2.4.4.2.3.2
Parent bin: Cellular respiration > oxidative phosphorylation > cytochrome c > CCM cytochrome c maturation system (system I) > apocytochrome-heme assembly complex

Genes assigned to this bin (3):
- AT2G07768 (Cytochrome C assembly protein)
- ATMG00960
- ccmFN1 (cytochrome c biogenesis FN1)
